Lipopolysaccharide Biosynthesis / Recycling in Thiomicrospira aerophila AL3
Subsystem of EMBL GEMs Thiomicrospira aerophila AL3, a genome-scale metabolic model of Thiomicrospira aerophila AL3. It holds 41 reactions and 23 genes.
The model file names no subsystems; reactions are grouped by the subsystem or pathway that their identifiers have in BiGG, VMH, KEGG or MetaCyc, so a group may be only a fragment of its pathway.

reaction | equation | compartment | EC | gene rule | PMID
3-deoxy -D-manno-octulosonic -acid 8-phosphate synthase | D-Arabinose 5-phosphate + H2O + Phosphoenolpyruvate → 3-Deoxy-D-manno-octulosonate 8-phosphate + Phosphate | cytosol | 2.5.1.55 | WP_006460379.1 | -
3-deoxy-manno-octulosonate-8-phosphatase | H2O + 3-Deoxy-D-manno-octulosonate 8-phosphate → 3-Deoxy-D-manno-2-octulosonate + Phosphate | cytosol | 3.1.3.45 | WP_006460613.1 | -
3-deoxy-manno-octulosonate cytidylyltransferase | CTP + 3-Deoxy-D-manno-2-octulosonate → CMP-3-deoxy-D-manno-octulosonate + Diphosphate | cytosol | 2.7.7.38 | WP_006459265.1 or WP_006459666.1 | -
3-deoxy-D-manno-octulosonic acid transferase | CMP-3-deoxy-D-manno-octulosonate + 2,3,2'3'-Tetrakis(beta-hydroxymyristoyl)-D-glucosaminyl-1,6-beta-D-glucosamine 1,4'-bisphosphate → CMP + H+ + KDO-lipid IV(A) | cytosol | 2.4.99.12 | WP_006460767.1 | -
3-deoxy-D-manno-octulosonic acid transferase | CMP-3-deoxy-D-manno-octulosonate + KDO-lipid IV(A) → CMP + H+ + KDO(2)-lipid IV(A) | cytosol | 2.4.99.13 | WP_006460767.1 | -
Endotoxin Synthesis (lauroyl transferase) | Dodecanoyl-ACP (n-C12:0ACP) + KDO(2)-lipid IV(A) → Acyl carrier protein + KDO(2)-lipid IV(A) with laurate | cytosol | 2.3.1.241 | WP_006459129.1 | -
UDP-N-acetylglucosamine acyltransferase | (R)-3-Hydroxytetradecanoyl-[acyl-carrier protein] + UDP-N-acetyl-D-glucosamine ⇌ Acyl carrier protein + UDP-3-O-(3-hydroxytetradecanoyl)-N-acetylglucosamine | cytosol | 2.3.1.129 | WP_006459140.1 or (WP_006459140.1 and WP_006459324.1) | -
UDP-3-O-acetylglucosamine deacetylase | H2O + UDP-3-O-(3-hydroxytetradecanoyl)-N-acetylglucosamine → Acetate + UDP-3-O-(3-hydroxytetradecanoyl)-D-glucosamine | cytosol | 3.5.1.108 | WP_006459520.1 | -
UDP-3-O-(3-hydroxymyristoyl)glucosamine acyltransferase | (R)-3-Hydroxytetradecanoyl-[acyl-carrier protein] + UDP-3-O-(3-hydroxytetradecanoyl)-D-glucosamine → Acyl carrier protein + H+ + UDP-2,3-bis(3-hydroxytetradecanoyl)glucosamine | cytosol | 2.3.1.191 | WP_006459142.1 | -
Lipid A disaccaride synthase | 2,3-Bis(3-hydroxytetradecanoyl)-beta-D-glucosaminyl 1-phosphate + UDP-2,3-bis(3-hydroxytetradecanoyl)glucosamine → H+ + Lipid A Disaccharide + UDP | cytosol | 2.4.1.182 | WP_006459139.1 | -
Tetraacyldisaccharide 4'kinase | ATP + Lipid A Disaccharide → ADP + H+ + 2,3,2'3'-Tetrakis(beta-hydroxymyristoyl)-D-glucosaminyl-1,6-beta-D-glucosamine 1,4'-bisphosphate | cytosol | 2.7.1.130 | WP_006459267.1 | -
UDP-sugar hydrolase | H2O + UDP-2,3-bis(3-hydroxytetradecanoyl)glucosamine → 2 H+ + 2,3-Bis(3-hydroxytetradecanoyl)-beta-D-glucosaminyl 1-phosphate + UMP | cytosol | 3.6.1.54 | WP_006460808.1 or WP_051418491.1 | -
Endotoxin Synthesis (myristoyl transferase) | KDO(2)-lipid IV(A) with laurate + Myristoyl-ACP (n-C14:0ACP) → Acyl carrier protein + KDO(2)-lipid (A) | cytosol | 2.3.1.243 | - | -
Heptosyltransferase I (LPS core synthesis) | ADP-L-glycero-D-manno-heptose + KDO(2)-lipid (A) → ADP + H+ + Heptosyl-kdo2-lipidA | cytosol | 2.4 | WP_025299302.1 | -
Heptosyltransferase II (LPS core synthesis) | ADP-L-glycero-D-manno-heptose + Heptosyl-kdo2-lipidA → ADP + H+ + Heptosyl-heptosyl-kdo2-lipidA | cytosol | 2 | - | -
Glucosyltransferase (LPS core synthesis) (glucosyl-(1->4Hep1)-heptosyl-(1->3)-heptosyl-(1->5)-kdo2-lipidA) | Heptosyl-heptosyl-kdo2-lipidA + UDPglucose → H+ + UDP + Glucosyl-heptosyl-heptosyl-kdo2-lipidA | cytosol | - | - | -
Heptosyltransferase (LPS core synthesis) (heptosyl-(1->3Hep2)-glucosyl-(1->4Hep1)-heptosyl-(1->3)-heptosyl-(1->5)-kdo2-lipidA) | ADP-L-glycero-D-manno-heptose + Glucosyl-heptosyl-heptosyl-kdo2-lipidA → ADP + H+ + Heptosyl-glucosyl-heptosyl-heptosyl-kdo2-lipidA | cytosol | - | - | -
Geobacter metallireucens modelified lipid A transport via ABC system (periplasm) | ATP [cytosol] + H2O [cytosol] + Heptosyl-glucosyl-heptosyl-heptosyl-kdo2-lipidA [cytosol] → ADP [cytosol] + H+ [cytosol] + Phosphate [cytosol] + Heptosyl-glucosyl-heptosyl-heptosyl-kdo2-lipidA [periplasm] | several | - | WP_006459316.1 | -
4-amino-4-deoxy-L-arabinotransferase (LPS lipid A modification, periplasmic face of membrane)) | Undecaprenyl phosphate-4-amino-4-deoxy-L-arabinose + Heptosyl-glucosyl-heptosyl-heptosyl-kdo2-lipidA → Undecaprenyl phosphate + 4-Amino-4-deoxy-L-arabinose modified core oligosaccharide lipid A (G. metallireducens, variant 1) | periplasm | - | - | -
G. metallireducens core lipid A transport via ABC system (periplasm to extracellular) | ATP [cytosol] + H2O [cytosol] + 4-Amino-4-deoxy-L-arabinose modified core oligosaccharide lipid A (G. metallireducens, variant 1) [periplasm] → ADP [cytosol] + H+ [cytosol] + Phosphate [cytosol] + 4-Amino-4-deoxy-L-arabinose modified core oligosaccharide lipid A (G. metallireducens, variant 1) [extracellular space] | several | - | - | -
Undecaprenyl phosphate transport (cytoplasm to periplasm) | Undecaprenyl phosphate [periplasm] → Undecaprenyl phosphate [cytosol] | several | - | - | -
Galactosyltransferase LPS O antigen biosynthesis | Undecaprenyl phosphate + UDPgalactose → UMP + Undecaprenyl-diphosphate-galactose | cytosol | - | - | -
Rhamnosyl transferase LPS O antigen biosynthesis | DTDP-L-rhamnose + Undecaprenyl-diphosphate-galactose → DTDP + H+ + Undecaprenyl-diphosphate-galactose-rhamnose | cytosol | - | - | -
Mannosyl transferase LPS O antigen biosynthesis | GDP-D-mannose + Undecaprenyl-diphosphate-galactose-rhamnose → GDP + H+ + Undecaprenyl-diphosphate-galactose-rhamnose-mannose | cytosol | - | - | -
Abequosyl transferase LPS O antigen biosynthesis | Undecaprenyl-diphosphate-galactose-rhamnose-mannose + CDP-abequose → CDP + H+ + Undecaprenyl diphosphate galactose-rhamnose-mannose-abequose | cytosol | - | - | -
Lipid A transport via ABC system (periplasm) | ATP [cytosol] + H2O [cytosol] + KDO(2)-lipid (A) [cytosol] → ADP [cytosol] + H+ [cytosol] + Phosphate [cytosol] + KDO(2)-lipid (A) [periplasm] | several | - | WP_006459128.1 or WP_006459316.1 | -
Lipid A transport via vector (periplasm to extracellular) | KDO(2)-lipid (A) [periplasm] → KDO(2)-lipid (A) [extracellular space] | several | - | - | -
Phosphoethanolamine transferase (c-C16:1) | KDO(2)-lipid (A) + Phosphatidylethanolamine (dioctadec-11-enoyl, n-C18:1) → 1,2-Diacyl-sn-glycerol (dioctadec-11-enoyl, n-C18:1) + Phosphoethanolamine KDO(2)-lipid (A) | periplasm | - | - | -
Phosphoethanolamine lipid A transport via vector (periplasm to extracellular) | Phosphoethanolamine KDO(2)-lipid (A) [periplasm] → Phosphoethanolamine KDO(2)-lipid (A) [extracellular space] | several | - | - | -
Endotoxin Synthesis (palmitoleoyl ACP) | Cis-hexadec-9-enoyl-[acyl-carrier protein] (n-C16:1) + KDO(2)-lipid IV(A) → Acyl carrier protein + KDO(2)-lipid IV(A) with palmitoleoyl | cytosol | - | WP_006459129.1 or WP_006460132.1 | -
Endotoxin Synthesis (myristoyl transferase) | KDO(2)-lipid IV(A) with palmitoleoyl + Myristoyl-ACP (n-C14:0ACP) → Acyl carrier protein + Cold adapted KDO(2)-lipid (A) | cytosol | - | - | -
Lipid (cold) A transport via ABC system (periplasm) | ATP [cytosol] + H2O [cytosol] + Cold adapted KDO(2)-lipid (A) [cytosol] → ADP [cytosol] + H+ [cytosol] + Phosphate [cytosol] + Cold adapted KDO(2)-lipid (A) [periplasm] | several | - | WP_006459128.1 | -
Cold lipid A transport via vector (periplasm to extracellular) | Cold adapted KDO(2)-lipid (A) [periplasm] → Cold adapted KDO(2)-lipid (A) [extracellular space] | several | - | - | -
Sedoheptulose 7-phosphate isomerase | Sedoheptulose 7-phosphate → D-Glycero-D-manno-heptose 7-phosphate | cytosol | 5.3.1.28 | WP_006460761.1 | -
D-glycero-D-manno-heptose 7-phosphate kinase | ATP + D-Glycero-D-manno-heptose 7-phosphate → ADP + D-Glycero-D-manno-heptose 1,7-bisphosphate + H+ | cytosol | - | WP_006460763.1 | -
D-glycero-D-manno-heptose 1,7-bisphosphate phosphatase | D-Glycero-D-manno-heptose 1,7-bisphosphate + H2O → D-Glycero-D-manno-heptose 1-phosphate + Phosphate | cytosol | - | WP_006459332.1 | -
D-glycero-D-manno-hepose 1-phosphate adenyltransferase | ATP + D-Glycero-D-manno-heptose 1-phosphate + H+ → ADP-D-glycero-D-manno-heptose + Diphosphate | cytosol | 2.7.7.70 | WP_006460763.1 | -
ADP-D-glycero-D-manno-heptose epimerase | ADP-D-glycero-D-manno-heptose → ADP-L-glycero-D-manno-heptose | cytosol | 5.1.3.20 | WP_006459125.1 | -
UDP-glucuronate C-4'' decarboxylase | NAD+ + UDP-D-glucuronate → CO2 + NADH + UDP-4-keto-pyranose | cytosol | 1.1.1.305 | - | -
UDP-4''-ketopentose:UDP-4-amino-4-deoxy-L-arabinose aminotransferase | L-Glutamate + UDP-4-keto-pyranose ⇌ 2-Oxoglutarate + Uridine 5''-diphospho-{beta}-4-deoxy-4-amino-L-arabinose | cytosol | 2.6.1.87 | WP_006460558.1 | -
Transport (cytoplasm to periplasm) | Undecaprenyl phosphate-4-amino-4-deoxy-L-arabinose [cytosol] → Undecaprenyl phosphate-4-amino-4-deoxy-L-arabinose [periplasm] | several | - | - | -